Aminobenzoate degradation in Bacillus cereus Rock1 3
Subsystem of AGORA2 Bacillus cereus Rock1 3, a genome-scale metabolic model of Bacillus cereus Rock1 3, version 2.01. It holds 6 reactions and 16 genes.

- 4-hydroxybenzoate + H+ <=> CO2 + Phenol in the cytosol. 4 hydroxybenzoate carboxy lyase phenol forming, encoded by WP_001254986.1 or BCERE0017_RS20385.
- Aryl dialkyl phosphate + H2O <=> Dialkyl phosphate + H+ + Phenol in the cytosol. Aryl dialkyl phosphate hydrolase, encoded by WP_000687390.1 or BCERE0017_RS06135.
- 4-nitrophenyl phosphate(2-) + H2O => H+ + phosphate + 4-Hydroxynitrobenzene, p-Nitrophenol in the cytosol. 4-Nitrophenyl phosphate phosphohydrolase (EC 3.1.3.1, 3.1.3.2, 3.1.3.41), encoded by I0K03_RS24565 [WP_000455364.1] or WP_000418929.1 or BCERE0017_RS13990 or WP_000977075.1 or BCERE0017_RS20345 or WP_000085634.1 or WP_000434869.1 or WP_000435005.1 or I0K03_RS21225 [WP_000714919.1].
- Benzamide + H2O => benzoate + Ammonium in the cytosol. Acylamide aminohydrolase (EC 3.5.1.4), encoded by BCERE0017_RS19305.
- Digallate + H2O <=> 2 Gallate + H+ in the cytosol. Digallate acylhydrolase, encoded by WP_000594891.1.
- H2O + (R)-Mandelamide <=> Ammonium + (R)-Mandelate in the cytosol. mandelamide hydrolase, encoded by WP_000858202.1.

Genes: WP_001254986.1, BCERE0017_RS20385, I0K03_RS24565, WP_000418929.1, BCERE0017_RS13990, WP_000977075.1, BCERE0017_RS20345, WP_000085634.1, WP_000434869.1, WP_000435005.1, I0K03_RS21225, WP_000687390.1, BCERE0017_RS06135, BCERE0017_RS19305, WP_000594891.1, WP_000858202.1